Streptomycin biosynthesis in Burkholderia arboris
Subsystem of 488730.15 (emmamglass/ProbioticsAndWomensHealth), a genome-scale metabolic model of Burkholderia arboris. It holds 8 reactions and 24 genes.
The model file names no subsystems; reactions are grouped by the subsystem or pathway that their identifiers have in BiGG, VMH, KEGG or MetaCyc, so a group may be only a fragment of its pathway.
Identifiers like azr:CJ010_12065 are KEGG genes, often of other species, which seem to stand in for this genome's matching genes.

1. Hexokinase, EC 2.7.1.1, 2.7.1.2
   D-Glucose + ATP ⇌ D-glucose-6-phosphate + ADP + H+  (cytosol)
   Genes: azr:CJ010_12065 or myl:C3E77_01360 or pox:MB84_10305 or plw:D5F53_09795 or pnr:AT302_01195 or bub:BW23_4310 or bcj:BCAL3044 or miu:ABE85_02535 or bcai:K788_0008483 or mtim:DIR46_18455

2. ATP:streptomycin 6-phosphotransferase, EC 2.7.1.72
   Streptomycin + ATP ⇌ Streptomycin 6-phosphate + ADP + H+  (cytosol)
   Genes: cbd:CBUD_1665 or bcj:BCAM2633

3. Dttp:Alpha-D-Glucose-1-Phosphate Thymidylyltransferase, EC 2.7.7.24
   Glucose-1-phosphate + TTP ⇌ PPi + dTDPglucose  (cytosol)
   Genes: xyl:ET495_09035 or bgo:BM43_2170

4. Dtdp-Glucose 4,6-Dehydratase, EC 4.2.1.46
   dTDPglucose → H2O + dTDP-4-oxo-6-deoxy-D-glucose  (cytosol)
   Genes: bstl:BBJ41_07800

5. dTDP-4-dehydro-6-deoxy-D-glucose 3,5-epimerase, EC 5.1.3.13
   dTDP-4-oxo-6-deoxy-D-glucose ⇌ dTDP-4-oxo-L-rhamnose  (cytosol)
   Genes: bdf:WI26_03440

6. Dtdp-4-Dehydrorhamnose Reductase, EC 1.1.1.133
   NADPH + H+ + dTDP-4-oxo-L-rhamnose ⇌ dTDP-rhamnose + NADP  (cytosol)
   Genes: bpyr:ABD05_34180 or bcj:BCAL3132

7. Myo-Inositol-1(Or 4)-Monophosphatase, EC 3.1.3.25
   Inositol 3-phosphate + H2O → Phosphate + L-Inositol  (cytosol)
   Genes: erwi:GN242_16360 or bcj:BCAL2157

8. myo-Inositol:NAD+ 2-oxidoreductase, EC 1.1.1.18
   NAD + L-Inositol ⇌ 2-Inosose + NADH + H+  (cytosol)
   Genes: bpyr:ABD05_03460 or roo:G5S37_24595 or pchi:PC41400_10920 or bceo:I35_1333